EMBL GEMs Thermomonas fusca DSM 15424: Glycine and Serine Metabolism
Organism: Thermomonas fusca DSM 15424
8 reactions and 9 genes.
The model file names no subsystems; reactions are grouped by the subsystem or pathway that their identifiers have in BiGG, VMH, KEGG or MetaCyc, so a group may be only a fragment of its pathway.

reaction | equation | compartment | EC | gene rule | PMID
D-serine dehydrogenase | NADP+ + D-Serine ⇌ 2-Aminomalonate semialdehyde + H+ + NADPH | cytosol | - | WP_028839474.1 | -
L-serine dehydrogenase | NADP+ + L-Serine ⇌ 2-Aminomalonate semialdehyde + H+ + NADPH | cytosol | 1.1.1.276 | WP_028839474.1 or WP_028839517.1 | -
Glycine hydroxymethyltransferase, reversible | L-Serine + 5,6,7,8-Tetrahydrofolate ⇌ Glycine + H2O + 5,10-Methylenetetrahydrofolate | cytosol | 2.1.2.1 | WP_028839251.1 | -
Glycine C-acetyltransferase | Acetyl-CoA + Glycine ⇌ L-2-Amino-3-oxobutanoate + CoA | cytosol | 2.3.1.37 | WP_028839592.1 | -
Phosphoglycerate dehydrogenase | 3-Phospho-D-glycerate + NAD+ → 3-Phosphohydroxypyruvate + H+ + NADH | cytosol | 1.1.1.95 | WP_028838221.1 | -
Phosphoserine transaminase | 3-Phosphohydroxypyruvate + L-Glutamate → 2-Oxoglutarate + O-Phospho-L-serine | cytosol | 2.6.1.52 | WP_028838086.1 | -
L-serine deaminase | L-Serine → Ammonium + Pyruvate | cytosol | 4.3.1.19 | WP_028839789.1 or WP_028839839.1 | -
L-threonine dehydrogenase | NAD+ + L-Threonine → L-2-Amino-3-oxobutanoate + H+ + NADH | cytosol | 1.1.1.103 | WP_028839593.1 | -

Genes: WP_028839474.1, WP_028839251.1, WP_028839592.1, WP_028839517.1, WP_028838221.1, WP_028838086.1, WP_028839789.1, WP_028839839.1, WP_028839593.1